MapMan bin: RNA biosynthesis > DNA-dependent RNA polymerase (Pol) complexes
Species: Zostera marina
Database: MapMan bin assignment (PLAZA 5.0)
Identifier: 15.1
Parent bin: RNA biosynthesis
Child terms with annotated genes: RNA biosynthesis > DNA-dependent RNA polymerase (Pol) complexes > Pol I catalytic components (2); RNA biosynthesis > DNA-dependent RNA polymerase (Pol) complexes > Pol II catalytic components (3); RNA biosynthesis > DNA-dependent RNA polymerase (Pol) complexes > Pol III catalytic components (2); RNA biosynthesis > DNA-dependent RNA polymerase (Pol) complexes > Pol IV catalytic components (2); RNA biosynthesis > DNA-dependent RNA polymerase (Pol) complexes > Pol V catalytic components (2); RNA biosynthesis > DNA-dependent RNA polymerase (Pol) complexes > Pol I-V shared regulatory components (22)

RNA biosynthesis > DNA-dependent RNA polymerase (Pol) complexes > Pol I catalytic components (2):
- Zosma02g18220
- Zosma04g16920

RNA biosynthesis > DNA-dependent RNA polymerase (Pol) complexes > Pol II catalytic components (3):
- Zosma03g21410
- Zosma01g03870
- Zosma01g00280

RNA biosynthesis > DNA-dependent RNA polymerase (Pol) complexes > Pol III catalytic components (2):
Zosma01g16980, Zosma01g21630

RNA biosynthesis > DNA-dependent RNA polymerase (Pol) complexes > Pol IV catalytic components (2):
Zosma01g04750, Zosma05g31970

RNA biosynthesis > DNA-dependent RNA polymerase (Pol) complexes > Pol V catalytic components (2):
Zosma01g04750, Zosma03g31310

RNA biosynthesis > DNA-dependent RNA polymerase (Pol) complexes > Pol I-V shared regulatory components (22):
Zosma01g01960 Zosma01g16620 Zosma01g23320 Zosma01g28460 Zosma02g23930 Zosma03g02680 Zosma03g02870 Zosma03g14310 Zosma03g20940 Zosma03g20950 Zosma03g21110 Zosma04g20650 Zosma04g24970 Zosma05g05000 Zosma05g19470 Zosma05g20460 Zosma06g05010 Zosma06g07570 Zosma06g11410 Zosma06g19920 Zosma06g20190 Zosma15g00090
